phaeogem Fistulifera solaris: glycogen biosynthesis III (from alpha-maltose 1-phosphate)
Organism: Fistulifera solaris
4 reactions and 16 genes.

1. phosphoglucomutase / phosphopentomutase
   α-D-glucopyranose 1-phosphate ⇌ D-glucopyranose 6-phosphate  (cytosol)
   Genes: (FisN_21Lh270 and FisN_21Hh270) or (FisN_17Lh227 and FisN_17Hh227) or (FisN_8Lh190 and FisN_8Hh190) or (FisN_24Hh151 and FisN_24Lh151) or (FisN_21Hh099 and FisN_21Lh099)

2. trehalose 6-phosphate synthase/phosphatase
   ADP-α-D-glucose + D-glucopyranose 6-phosphate → α,α-trehalose 6-phosphate + ADP + H+  (cytosol)
   Genes: (FisN_19Lh091 and FisN_19Hh091) or (FisN_5Hh253 and FisN_5Lh253)

3. trehalose 6-phosphate synthase/phosphatase
   α,α-trehalose 6-phosphate + H2O → phosphate + α,α-trehalose  (cytosol)
   Genes: (FisN_5Hh253 and FisN_5Lh253) or (FisN_19Lh091 and FisN_19Hh091)

4. RXN-18777
   a (1→4)-α-D-glucan → a GlgE-glycogen  (cytosol)
   Genes: FisN_4Hh005 and FisN_4Lh005